Tetrahydrofolate interconversion in Pedobacter frigidisoli

Class: One-carbon metabolism. Proteins placed by automatic annotation (unreviewed entries).

Member: glycine hydroxymethyltransferase (EC 2.1.2.1). Genes: glyA (EZ449_19635, A0A4R0NP41)
  (6R)-5,10-methylene-5,6,7,8-tetrahydrofolate + glycine + H2O = (6S)-5,6,7,8-tetrahydrofolate + L-serine [RHEA:15481]
Member: methylenetetrahydrofolate reductase (NADH) (EC 1.5.1.54); methylenetetrahydrofolate reductase [NAD(P)H] (EC 1.5.1.20). Genes: EZ449_07950 (A0A4R0P5Y6)
  (6S)-5-methyl-5,6,7,8-tetrahydrofolate + NAD(+) = (6R)-5,10-methylene-5,6,7,8-tetrahydrofolate + NADH + H(+) [RHEA:19821]
Member: methenyltetrahydrofolate cyclohydrolase (EC 3.5.4.9); methylenetetrahydrofolate dehydrogenase (NADP(+)) (EC 1.5.1.5). Genes: folD (EZ449_17775, A0A4R0NSI7)
  (6R)-5,10-methenyltetrahydrofolate + H2O = (6R)-10-formyltetrahydrofolate + H(+) [RHEA:23700]
  (6R)-5,10-methylene-5,6,7,8-tetrahydrofolate + NADP(+) = (6R)-5,10-methenyltetrahydrofolate + NADPH [RHEA:22812]
